Clusters of the STRING functional association network
Organism: Streptomyces nodosus
Each line gives the genes, then the name.

AJE38909.1, AJE38995.1, AJE39658.1, AJE44518.1, AJE42231.1, AJE42232.1, AJE42252.1, AJE42253.1, AJE42254.1, AJE42255.1, AJE43352.1, AJE43353.1, AJE43354.1, AJE43355.1, AJE43621.1 -> Mixed, incl. VWA-like domain, and Bacterial extracellular solute-binding protein
AJE38909.1, AJE43352.1, AJE43353.1, AJE43354.1, AJE43355.1, AJE43621.1 -> Mixed, incl. VWA-like domain, and Leucine-rich repeat
AJE38995.1, AJE42252.1, AJE42253.1, AJE42254.1, AJE42255.1 -> Mixed, incl. Bacterial extracellular solute-binding protein
AJE39018.1, AJE39019.1, AJE41658.1, AJE42484.1, AJE42485.1, AJE42486.1 -> HEXXH motif domain, and 4Fe-4S single cluster domain
AJE39015.1, AJE39152.1, AJE39815.1, AJE39992.1, AJE40126.1, AJE40361.1, AJE40785.1, AJE40786.1, AJE42062.1, AJE42063.1, AJE42658.1, AJE44304.1 -> Mixed, incl. Purine catabolism PurC-like domain, and NodB homology domain
AJE39015.1, AJE39152.1, AJE40785.1, AJE40786.1, AJE44304.1 -> Purine catabolism PurC-like domain, and Sodium/solute symporter
AJE39276.1, AJE39437.1, AJE39438.1, AJE39966.1, AJE40219.1, AJE40392.1, AJE40574.1, AJE40641.1, AJE40779.1, AJE40780.1, AJE40782.1, AJE43053.1, AJE43466.1, AJE43467.1, AJE43468.1, AJE43469.1, AJE43470.1, AJE43471.1, AJE44008.1, AJE44048.1, AJE44128.1, AJE44129.1 -> Mostly uncharacterized, incl. Domain of unknown function DUF4142, and Domain of unknown function DUF1996
AJE39276.1, AJE39437.1, AJE39438.1, AJE39966.1, AJE40219.1, AJE40392.1, AJE40574.1, AJE40641.1, AJE43466.1, AJE43467.1, AJE43468.1, AJE43469.1, AJE43470.1, AJE43471.1, AJE44008.1, AJE44048.1 -> Mixed, incl. Domain of unknown function DUF4142, and Domain of unknown function DUF1996
AJE39276.1, AJE40392.1, AJE40641.1, AJE44008.1, AJE44048.1 -> Domain of unknown function DUF4142, and Domain of unknown function DUF1996
AJE43467.1, AJE43468.1, AJE43469.1, AJE43470.1, AJE43471.1 -> Mixed, incl. Lysylphosphatidylglycerol synthase TM region, and D-inositol-3-phosphate glycosyltransferase activity
AJE43975.1, AJE43976.1, AJE43977.1, AJE43978.1, AJE43980.1 -> Mixed, incl. CbxX/CfxQ, and Toxin catabolic process
AJE42386.1, AJE42387.1, AJE42388.1, AJE42389.1, AJE42391.1, AJE42392.1, AJE42393.1 -> Mixed, incl. Tetracyclin repressor-like MT0489/Rv0472c, C-terminal domain, and Biosynthesis of enediyne antibiotics
AJE39194.1, AJE40536.1, AJE40537.1, AJE40538.1, AJE40539.1, AJE41168.1, AJE41169.1, AJE41170.1, AJE41171.1, AJE41940.1, AJE42687.1, AJE42688.1, AJE42859.1, AJE43758.1 -> Mixed, incl. Helix_turn_helix, mercury resistance, and Apoptotic protease-activating factors, helical domain
AJE39194.1, AJE41168.1, AJE41169.1, AJE41170.1, AJE41171.1, AJE42687.1, AJE42688.1, AJE42859.1 -> Mixed, incl. Apoptotic protease-activating factors, helical domain, and F420H(2)-dependent quinone reductase
AJE40536.1, AJE40537.1, AJE40538.1, AJE40539.1, AJE41940.1, AJE43758.1 -> Mixed, incl. Cellular response to oxygen levels, and Acetyltransferase (GNAT) domain
AJE41072.1, AJE41073.1, AJE41074.1, AJE41075.1, AJE41076.1 -> Mixed, incl. SUKH-3 immunity protein, and Membrane raft
AJE38786.1, AJE38787.1, AJE38788.1, AJE39134.1, AJE39135.1, AJE39443.1, AJE39444.1, AJE39445.1, AJE40707.1, AJE40709.1, AJE40710.1, AJE40711.1, AJE40712.1, AJE40713.1, AJE40714.1, AJE40923.1, AJE40924.1, AJE40925.1, AJE41369.1, AJE41370.1, AJE41371.1, AJE41372.1, AJE41373.1, AJE41465.1, AJE41466.1, AJE41542.1, AJE41544.1, AJE41545.1, AJE41546.1, AJE41547.1, AJE41548.1, AJE41720.1, AJE41721.1, AJE41723.1, AJE41726.1, AJE41727.1, AJE41862.1, AJE41863.1, AJE41864.1, AJE41865.1, rex, AJE42149.1, AJE42365.1, AJE42366.1, AJE42367.1, AJE42370.1, AJE42430.1, AJE42431.1, AJE43200.1, AJE43382.1, AJE43652.1, AJE43653.1, AJE43866.1, AJE43867.1, AJE43868.1, AJE44040.1 -> Mixed, incl. RNA polymerase sigma-70 like, and Putative zinc-finger
AJE38786.1, AJE38787.1, AJE38788.1, AJE39134.1, AJE39135.1, AJE39443.1, AJE39444.1, AJE39445.1, AJE40707.1, AJE40709.1, AJE40710.1, AJE40711.1, AJE40712.1, AJE40713.1, AJE40714.1, AJE40923.1, AJE40924.1, AJE40925.1, AJE41369.1, AJE41370.1, AJE41371.1, AJE41372.1, AJE41373.1, AJE41465.1, AJE41466.1, AJE41542.1, AJE41544.1, AJE41545.1, AJE41546.1, AJE41547.1, AJE41548.1, AJE41862.1, AJE41863.1, AJE41864.1, AJE41865.1, rex, AJE42149.1, AJE42365.1, AJE42366.1, AJE42367.1, AJE42370.1, AJE42430.1, AJE42431.1, AJE43200.1, AJE43382.1, AJE43652.1, AJE43653.1, AJE43866.1, AJE43867.1, AJE43868.1, AJE44040.1 -> Mixed, incl. RNA polymerase sigma-70 like, and Putative zinc-finger
AJE39134.1, AJE39135.1, AJE39443.1, AJE39444.1, AJE39445.1, AJE40707.1, AJE40709.1, AJE40710.1, AJE40711.1, AJE40712.1, AJE40713.1, AJE40714.1, AJE40923.1, AJE40924.1, AJE40925.1, AJE41369.1, AJE41370.1, AJE41371.1, AJE41372.1, AJE41373.1, AJE41465.1, AJE41466.1, AJE41542.1, AJE41544.1, AJE41545.1, AJE41546.1, AJE41547.1, AJE41548.1, AJE41862.1, AJE41863.1, AJE41864.1, AJE41865.1, rex, AJE42149.1, AJE42365.1, AJE42366.1, AJE42367.1, AJE42370.1, AJE42430.1, AJE42431.1, AJE43200.1, AJE43382.1, AJE43652.1, AJE43653.1, AJE44040.1 -> Mixed, incl. RNA polymerase sigma-70 like, and Putative zinc-finger
AJE39134.1, AJE39135.1, AJE39443.1, AJE39444.1, AJE39445.1, AJE40923.1, AJE40924.1, AJE40925.1, AJE41465.1, AJE41466.1, AJE41542.1, AJE41544.1, AJE41545.1, AJE41546.1, AJE41547.1, AJE41548.1, AJE41862.1, AJE41863.1, AJE41864.1, AJE41865.1, rex, AJE42149.1, AJE42430.1, AJE42431.1, AJE43200.1, AJE43382.1, AJE43652.1, AJE43653.1, AJE44040.1 -> Mixed, incl. RNA polymerase sigma-70 like, and Anti-sigma factor, zinc-finger domain superfamily
AJE39443.1, AJE39444.1, AJE39445.1, AJE40923.1, AJE40924.1, AJE40925.1, AJE41542.1, AJE41544.1, AJE41545.1, AJE41546.1, AJE41547.1, AJE41548.1, AJE42149.1, AJE42430.1, AJE42431.1, AJE43200.1, AJE43382.1, AJE43652.1, AJE43653.1, AJE44040.1 -> RNA polymerase sigma-70 like, and Anti-sigma factor, zinc-finger domain superfamily
AJE39443.1, AJE39444.1, AJE39445.1, AJE40923.1, AJE40924.1, AJE40925.1, AJE42149.1, AJE42430.1, AJE42431.1, AJE43200.1, AJE43382.1, AJE44040.1 -> Mixed, incl. RNA polymerase sigma factor 70, ECF, conserved site, and Putative zinc-finger
AJE42149.1, AJE42430.1, AJE42431.1, AJE43382.1, AJE44040.1 -> RNA polymerase sigma factor 70, ECF, conserved site, and Response to redox state
AJE41542.1, AJE41544.1, AJE41545.1, AJE41546.1, AJE41547.1, AJE41548.1 -> Mixed, incl. Redox-active center, and Anti-sigma factor, zinc-finger domain superfamily
AJE41862.1, AJE41863.1, AJE41864.1, AJE41865.1, rex -> Mixed, incl. Response to redox state, and HAD-superfamily hydrolase, subfamily IB, SerB1-like
AJE40707.1, AJE40709.1, AJE40710.1, AJE40711.1, AJE40712.1, AJE40713.1, AJE40714.1, AJE41369.1, AJE41370.1, AJE41371.1, AJE41372.1, AJE41373.1 -> Mixed, incl. Putative zinc-finger, and Sigma-70, region 4
AJE40710.1, AJE40711.1, AJE40712.1, AJE40713.1, AJE40714.1 -> Mixed, incl. Anti-sigma factor, zinc-finger domain superfamily, and Sigma-70, region 4
AJE41369.1, AJE41370.1, AJE41371.1, AJE41372.1, AJE41373.1 -> Mixed, incl. Putative zinc-finger, and Sigma-70, region 4
AJE41720.1, AJE41721.1, AJE41723.1, AJE41726.1, AJE41727.1 -> Mixed, incl. RNA polymerase sigma-E factor, actinobacteria, and Bacterial nucleoid
AJE38956.1, AJE39206.1, AJE39459.1, AJE39630.1, AJE39670.1, AJE39685.1, AJE39686.1, AJE39698.1, gmk, AJE39870.1, AJE39871.1, prcA, prcB, AJE39877.1, pup, AJE39879.1, arc, AJE39881.1, AJE39897.1, AJE39988.1, AJE40125.1, AJE40201.1, AJE40227.1, AJE40358.1, AJE40411.1, AJE40747.1, AJE40781.1, AJE40855.1, AJE40888.1, AJE40910.1, AJE40959.1, AJE41181.1, AJE41274.1, AJE41352.1, AJE41355.1, AJE41363.1, AJE41480.1, AJE41575.1, AJE41607.1, AJE41858.1, AJE42102.1, AJE42229.1, AJE42368.1, AJE42418.1, AJE42432.1, AJE42650.1, AJE42704.1, AJE42705.1, AJE42903.1, AJE43007.1, AJE43159.1, AJE43185.1, dnaK2, AJE43478.1, AJE43633.1, AJE43902.1, AJE44332.1 -> Mixed, incl. Class I MHC mediated antigen processing & presentation, and Tetratricopeptide-like helical domain superfamily
AJE40049.1, AJE40050.1, AJE40051.1, AJE40052.1, AJE40053.1 -> Mixed, incl. Enoyl-CoA hydratase/isomerase, conserved site
AJE38956.1, AJE39206.1, AJE39459.1, AJE39630.1, AJE39670.1, AJE39685.1, AJE39686.1, AJE39698.1, gmk, AJE39870.1, AJE39871.1, AJE39897.1, AJE39988.1, AJE40125.1, AJE40201.1, AJE40227.1, AJE40358.1, AJE40411.1, AJE40747.1, AJE40781.1, AJE40855.1, AJE40888.1, AJE40910.1, AJE40959.1, AJE41181.1, AJE41274.1, AJE41352.1, AJE41355.1, AJE41363.1, AJE41480.1, AJE41575.1, AJE41858.1, AJE42102.1, AJE42229.1, AJE42368.1, AJE42418.1, AJE42432.1, AJE42650.1, AJE42704.1, AJE42705.1, AJE42903.1, AJE43007.1, AJE43159.1, AJE43185.1, dnaK2, AJE43478.1, AJE43633.1, AJE43902.1, AJE44332.1 -> Mixed, incl. Protein folding, and Tetratricopeptide-like helical domain superfamily
AJE38956.1, AJE39206.1, AJE39459.1, AJE39630.1, AJE39670.1, AJE39685.1, AJE39698.1, gmk, AJE39870.1, AJE39871.1, AJE39897.1, AJE39988.1, AJE40125.1, AJE40201.1, AJE40227.1, AJE40358.1, AJE40411.1, AJE40747.1, AJE40855.1, AJE40888.1, AJE40910.1, AJE41181.1, AJE41274.1, AJE41352.1, AJE41355.1, AJE41363.1, AJE41480.1, AJE41575.1, AJE41858.1, AJE42102.1, AJE42368.1, AJE42432.1, AJE42650.1, AJE42705.1, AJE42903.1, AJE43159.1, AJE43185.1, dnaK2, AJE43478.1, AJE43902.1, AJE44332.1 -> Mixed, incl. Protein folding, and Peptidase S1, PA clan
AJE38746.1, AJE38951.1, AJE38952.1, AJE39011.1, AJE39086.1, AJE39138.1, AJE39157.1, AJE39199.1, AJE39269.1, AJE39326.1, AJE39328.1, AJE39392.1, AJE39436.1, AJE39447.1, AJE39483.1, AJE40079.1, AJE40691.1, AJE40834.1, AJE40857.1, AJE41017.1, AJE41018.1, AJE41019.1, AJE41043.1, AJE41065.1, AJE41163.1, AJE41180.1, AJE41182.1, AJE41190.1, AJE41279.1, AJE41335.1, AJE41398.1, AJE41408.1, AJE41462.1, AJE41463.1, AJE41482.1, AJE41485.1, AJE41631.1, AJE41765.1, AJE41766.1, AJE41792.1, AJE42218.1, AJE42326.1, AJE42327.1, AJE42451.1, AJE42452.1, AJE42550.1, AJE42605.1, AJE42651.1, AJE42841.1, AJE42842.1, AJE43027.1, AJE44533.1, AJE43453.1, AJE43650.1, AJE43651.1, AJE43786.1, AJE44057.1, AJE44103.1, AJE44465.1 -> Protein serine/threonine phosphatase activity, and Transcription corepressor activity
AJE38956.1, AJE39206.1, AJE39459.1, AJE39630.1, AJE39670.1, gmk, AJE39870.1, AJE39871.1, AJE39988.1, AJE40201.1, AJE40227.1, AJE40358.1, AJE40411.1, AJE40747.1, AJE40855.1, AJE40888.1, AJE41181.1, AJE41274.1, AJE41352.1, AJE41355.1, AJE41363.1, AJE41480.1, AJE41575.1, AJE42368.1, AJE42432.1, AJE42705.1, AJE42903.1, AJE43159.1, dnaK2, AJE43478.1, AJE44332.1 -> Mixed, incl. Protein folding, and Peptidase S1C
AJE38746.1, AJE38951.1, AJE38952.1, AJE39011.1, AJE39138.1, AJE39157.1, AJE39199.1, AJE39269.1, AJE39326.1, AJE39328.1, AJE39436.1, AJE39447.1, AJE39483.1, AJE40691.1, AJE40834.1, AJE40857.1, AJE41017.1, AJE41018.1, AJE41019.1, AJE41065.1, AJE41163.1, AJE41180.1, AJE41182.1, AJE41190.1, AJE41279.1, AJE41335.1, AJE41398.1, AJE41408.1, AJE41462.1, AJE41463.1, AJE41482.1, AJE41485.1, AJE41631.1, AJE41765.1, AJE41766.1, AJE41792.1, AJE42218.1, AJE42326.1, AJE42327.1, AJE42451.1, AJE42452.1, AJE42550.1, AJE42605.1, AJE42651.1, AJE42841.1, AJE42842.1, AJE43027.1, AJE44533.1, AJE43650.1, AJE43651.1, AJE43786.1, AJE44057.1, AJE44103.1, AJE44465.1 -> Protein serine/threonine phosphatase activity, and Anti-sigma factor antagonist activity
AJE38746.1, AJE38951.1, AJE38952.1, AJE39011.1, AJE39138.1, AJE39157.1, AJE39269.1, AJE39326.1, AJE39328.1, AJE39436.1, AJE39447.1, AJE39483.1, AJE40834.1, AJE40857.1, AJE41017.1, AJE41018.1, AJE41019.1, AJE41065.1, AJE41163.1, AJE41180.1, AJE41182.1, AJE41190.1, AJE41279.1, AJE41335.1, AJE41398.1, AJE41462.1, AJE41463.1, AJE41485.1, AJE41631.1, AJE41765.1, AJE41766.1, AJE41792.1, AJE42218.1, AJE42326.1, AJE42327.1, AJE42451.1, AJE42452.1, AJE42550.1, AJE42605.1, AJE42651.1, AJE42841.1, AJE42842.1, AJE43027.1, AJE44533.1, AJE43650.1, AJE43786.1, AJE44057.1, AJE44103.1, AJE44465.1 -> Protein serine/threonine phosphatase activity, and Anti-sigma factor antagonist activity
AJE38746.1, AJE38951.1, AJE38952.1, AJE39011.1, AJE39138.1, AJE39157.1, AJE39269.1, AJE39326.1, AJE39328.1, AJE39436.1, AJE39447.1, AJE40834.1, AJE40857.1, AJE41018.1, AJE41065.1, AJE41163.1, AJE41182.1, AJE41190.1, AJE41279.1, AJE41462.1, AJE41463.1, AJE41485.1, AJE41765.1, AJE41766.1, AJE42218.1, AJE42326.1, AJE42327.1, AJE42451.1, AJE42452.1, AJE42550.1, AJE42605.1, AJE42651.1, AJE42841.1, AJE42842.1, AJE43027.1, AJE44533.1, AJE43650.1, AJE43786.1, AJE44057.1, AJE44103.1, AJE44465.1 -> Protein serine/threonine phosphatase activity, and Anti-sigma factor antagonist activity
AJE38951.1, AJE38952.1, AJE39011.1, AJE39138.1, AJE39157.1, AJE39269.1, AJE39326.1, AJE39328.1, AJE39436.1, AJE39447.1, AJE40834.1, AJE40857.1, AJE41018.1, AJE41065.1, AJE41163.1, AJE41182.1, AJE41190.1, AJE41279.1, AJE41462.1, AJE41463.1, AJE41485.1, AJE42218.1, AJE42326.1, AJE42327.1, AJE42550.1, AJE42605.1, AJE42651.1, AJE42841.1, AJE42842.1, AJE43027.1, AJE44533.1, AJE43650.1, AJE43786.1, AJE44057.1, AJE44103.1, AJE44465.1 -> Protein serine/threonine phosphatase activity, and GGDEF domain
AJE38956.1, AJE39670.1, gmk, AJE39870.1, AJE39871.1, AJE40201.1, AJE40227.1, AJE40411.1, AJE41181.1, AJE41274.1, AJE41355.1, AJE41575.1, AJE42432.1, AJE42705.1, AJE42903.1, AJE43159.1, dnaK2 -> Mixed, incl. Protein folding, and ANK repeat
